A KEGG organism pathway
Organism: Entomomonas moraniae (Prokaryotes > Bacteria > other Gammaproteobacteria > Entomomonas)
The steps and any description are KEGG's general ones. This genome's genes are matched to them by orthology.

[Reaction sequence 1]
1) Phosphoenolpyruvate + D-Erythrose 4-phosphate => 2-Dehydro-3-deoxy-D-arabino-heptonate 7-phosphate. Phosphoenolpyruvate + D-Erythrose 4-phosphate + H2O <=> 2-Dehydro-3-deoxy-D-arabino-heptonate 7-phosphate + Orthophosphate (R01826, EC 2.5.1.54). Catalysed by 3-deoxy-7-phosphoheptulonate synthase: DM558_10670.
2) 2-Dehydro-3-deoxy-D-arabino-heptonate 7-phosphate => 3-Dehydroquinate. 2-Dehydro-3-deoxy-D-arabino-heptonate 7-phosphate <=> 3-Dehydroquinate + Orthophosphate (R03083, EC 4.2.3.4). Catalysed by 3-dehydroquinate synthase: DM558_02270.
3) 3-Dehydroquinate <=> 3-Dehydroshikimate. 3-Dehydroquinate <=> 3-Dehydroshikimate + H2O (R03084, EC 4.2.1.10). Catalysed by 3-dehydroquinate dehydratase II: aroQ (DM558_08750).
4) 3-Dehydroshikimate <=> Shikimate. Shikimate + NADP+ <=> 3-Dehydroshikimate + NADPH + H+ (R02413, EC 1.1.1.25). Catalysed by shikimate dehydrogenase: DM558_11965.
5) Shikimate => Shikimate 3-phosphate. ATP + Shikimate <=> ADP + Shikimate 3-phosphate (R02412, EC 2.7.1.71). Catalysed by shikimate kinase: aroK (DM558_02265).
6) Shikimate 3-phosphate <=> 5-O-(1-Carboxyvinyl)-3-phosphoshikimate. Phosphoenolpyruvate + Shikimate 3-phosphate <=> Orthophosphate + 5-O-(1-Carboxyvinyl)-3-phosphoshikimate (R03460, EC 2.5.1.19). Catalysed by cyclohexadieny/prephenate dehydrogenase / 3-phosphoshikimate 1-carboxyvinyltransferase: DM558_04860.
7) 5-O-(1-Carboxyvinyl)-3-phosphoshikimate => Chorismate. 5-O-(1-Carboxyvinyl)-3-phosphoshikimate <=> Chorismate + Orthophosphate (R01714, EC 4.2.3.5). Catalysed by chorismate synthase: DM558_15025.

[Reaction sequence 2]
1) Chorismate => Anthranilate. Chorismate + Ammonia <=> Anthranilate + Pyruvate + H2O (R00985, EC 4.1.3.27). Catalysed by anthranilate synthase component I: DM558_11850; anthranilate synthase component II: DM558_11845. Alternatively: Chorismate + L-Glutamine <=> Anthranilate + Pyruvate + L-Glutamate (R00986, EC 4.1.3.27). Catalysed by anthranilate synthase component I: DM558_11850; anthranilate synthase component II: DM558_11845.
2) Anthranilate <=> N-(5-Phospho-D-ribosyl)anthranilate. N-(5-Phospho-D-ribosyl)anthranilate + Diphosphate <=> Anthranilate + 5-Phospho-alpha-D-ribose 1-diphosphate (R01073, EC 2.4.2.18). Catalysed by anthranilate phosphoribosyltransferase: trpD (DM558_11840).
3) N-(5-Phospho-D-ribosyl)anthranilate <=> 1-(2-Carboxyphenylamino)-1-deoxy-D-ribulose 5-phosphate (R03509, EC 5.3.1.24). Catalysed by phosphoribosylanthranilate isomerase: DM558_05745.
4) 1-(2-Carboxyphenylamino)-1-deoxy-D-ribulose 5-phosphate <=> Indoleglycerol phosphate. 1-(2-Carboxyphenylamino)-1-deoxy-D-ribulose 5-phosphate <=> Indoleglycerol phosphate + CO2 + H2O (R03508, EC 4.1.1.48). Catalysed by indole-3-glycerol phosphate synthase: trpC (DM558_11835).
5) Indoleglycerol phosphate <=> L-Tryptophan. L-Serine + Indoleglycerol phosphate <=> L-Tryptophan + D-Glyceraldehyde 3-phosphate + H2O (R02722, EC 4.2.1.20). Catalysed by tryptophan synthase alpha chain: DM558_11810; tryptophan synthase beta chain: trpB (DM558_11805).

[Reaction sequence 3]
1) Chorismate <=> Prephenate (R01715, EC 5.4.99.5). Catalysed by chorismate mutase / prephenate dehydratase: DM558_11405.
2) Prephenate => Phenylpyruvate. Prephenate <=> Phenylpyruvate + H2O + CO2 (R01373, EC 4.2.1.51, 4.2.1.91). Catalysed by cyclohexadienyl dehydratase: DM558_13340; chorismate mutase / prephenate dehydratase: DM558_11405.
3) Phenylpyruvate <=> L-Phenylalanine. L-Phenylalanine + 2-Oxoglutarate <=> Phenylpyruvate + L-Glutamate (R00694, EC 2.6.1.57, 2.6.1.9). Catalysed by histidinol-phosphate aminotransferase: DM558_01830; aromatic-amino-acid transaminase: DM558_05270, DM558_12090.

[Reaction sequence 4]
1) Chorismate <=> Prephenate. Reaction R01715 (DM558_11405), as in step 1 of reaction sequence 3.
2) Prephenate => L-Arogenate. Oxaloacetate + L-Arogenate <=> L-Aspartate + Prephenate (R01731, EC 2.6.1.57). Catalysed by aromatic-amino-acid transaminase: DM558_05270, DM558_12090.
3) L-Arogenate => L-Tyrosine. L-Arogenate + NAD+ <=> L-Tyrosine + CO2 + NADH + H+ (R00732, EC 1.3.1.43). Catalysed by cyclohexadieny/prephenate dehydrogenase / 3-phosphoshikimate 1-carboxyvinyltransferase: DM558_04860.

[Reaction sequence 5]
1) Chorismate <=> Prephenate. Reaction R01715 (DM558_11405), as in step 1 of reaction sequence 3.
2) Prephenate <=> 3-(4-Hydroxyphenyl)pyruvate. Prephenate + NAD+ <=> 3-(4-Hydroxyphenyl)pyruvate + CO2 + NADH + H+ (R01728, EC 1.3.1.12). Catalysed by cyclohexadieny/prephenate dehydrogenase / 3-phosphoshikimate 1-carboxyvinyltransferase: DM558_04860.
3) 3-(4-Hydroxyphenyl)pyruvate <=> L-Tyrosine. L-Tyrosine + 2-Oxoglutarate <=> 3-(4-Hydroxyphenyl)pyruvate + L-Glutamate (R00734, EC 2.6.1.57, 2.6.1.9). Catalysed by histidinol-phosphate aminotransferase: DM558_01830; aromatic-amino-acid transaminase: DM558_05270, DM558_12090.

[Further reactions]
L-Arogenate => L-Phenylalanine. L-Arogenate <=> L-Phenylalanine + H2O + CO2 (R00691, EC 4.2.1.51, 4.2.1.91). Catalysed by cyclohexadienyl dehydratase: DM558_13340; chorismate mutase / prephenate dehydratase: DM558_11405.
3-Dehydroshikimate => 3,4-Dihydroxybenzoate. 3-Dehydroshikimate <=> 3,4-Dihydroxybenzoate + H2O (R01627, EC 4.2.1.118). Catalysed by 3-dehydroshikimate dehydratase: DM558_04750.
Shikimate <=> 3-Dehydroshikimate. Shikimate + PQQ <=> 3-Dehydroshikimate + PQQH2 (R02415, EC 1.1.5.8). Catalysed by quinate dehydrogenase (quinone): DM558_09245, DM558_09905.
Indoleglycerol phosphate <=> Indole. Indoleglycerol phosphate <=> Indole + D-Glyceraldehyde 3-phosphate (R02340, EC 4.2.1.20). Catalysed by tryptophan synthase alpha chain: DM558_11810; tryptophan synthase beta chain: trpB.
Indole => L-Tryptophan. L-Serine + Indole <=> L-Tryptophan + H2O (R00674, EC 4.2.1.20). Catalysed by tryptophan synthase alpha chain: DM558_11810; tryptophan synthase beta chain: trpB.
Quinate <=> 3-Dehydroquinate. Quinate + PQQ <=> PQQH2 + 3-Dehydroquinate (R01873, EC 1.1.5.8). Catalysed by quinate dehydrogenase (quinone): DM558_09245, DM558_09905.

This pathway is Phenylalanine, tyrosine and tryptophan biosynthesis - Entomomonas moraniae.
KEGG pathway emo00400
Class: Metabolism > Amino acid metabolism

[Modules complete in this genome]
Shikimate pathway, phosphoenolpyruvate + erythrose-4P => chorismate (M00022)
Tryptophan biosynthesis, chorismate => tryptophan (M00023)
Phenylalanine biosynthesis, chorismate => phenylpyruvate => phenylalanine (M00024)
Tyrosine biosynthesis, chorismate => arogenate => tyrosine (M00040)
